D-Glutamine and D-Glutamate Metabolism (SMP0385145)

Organism: Helicobacter bilis ATCC 43879
Category: Metabolite Pathway / Metabolic
Propagated by homology from SMP0000792

Description:
L-Glutamine is transported into the cytoplasm through a glutamine ABC transporter. Once inside, L-glutamine is metabolized with glutaminase to produce an L-glutamic acid. This process can be reversed through a glutamine synthetase resulting in L-glutamine. L-glutamic acid can also be transported into the cytoplasm through various methods: a glutamate/aspartate:H+ symporter GltP, a glutamate:sodium symporter, or a glutamate/aspartate ABC transporter. L-Glutamic acid can proceed to L-glutamate metabolism or it can undergo a reversible reaction through a glutamate racemase resulting in D-glutamic acid. This compound can also be obtained from D-glutamine interacting with a glutaminase. D-Glutamic acid reacts with UDP-N-acetylmuramoyl-L-alanine through an ATP-driven UDP-N-acetylmuramoylalanine-D-glutamate ligase resulting in a UDP-N-acetylmuramoyl-L-alanyl-D-glutamate which is then integrated into peptidoglycan biosynthesis. UDP-N-acetylmuramoyl-L-alanine comes from the amino sugar and nucleotide sugar metabolism product, UDP-N-acetylmuraminate which reacts with L-alanine through an ATP-driven UDP-N-acetylmuramate-L-alanine ligase.

Proteins:
Transporter; Sodium/glutamate symporter; UDP-N-acetylmuramoylalanine--D-glutamate ligase; Glutamine synthetase; Glutamate racemase; UDP-N-acetylmuramate--L-alanine ligase; ABC transporter

Genes in the diagram:
HRAG_02114, HRAG_00527, HRAG_00526

Compounds and other labels in the diagram:
ABC Transporter; Adenosine diphosphate; Adenosine tetraphosphate; Adenosine triphosphate; Ammonia; Ammonium; D-Glutamic acid; D-Glutamine; Hydrogen Ion; L-Alanine; L-Glutamic acid; L-Glutamine; Phosphate; Protein; Sodium; UDP-N-acetylmuraminate; UDP-N-acetylmuramoyl-L-alanine; UDP-N-acetylmuramoyl-L-alanyl-D-glutamate; UDP-N-acetylmuramoylalanine--D-glutamate ligase; Water

Reactions among these elements:
1. Adenosine triphosphate + L-Glutamic acid + Ammonia => Adenosine diphosphate + Phosphate + L-Glutamine; enzyme: Glutamine synthetase
2. Adenosine triphosphate + L-Glutamine + Ammonia => Adenosine diphosphate + Phosphate + L-Glutamine; enzyme: glutamine synthetase
3. L-Glutamic acid + Adenosine triphosphate + Ammonium => L-Glutamine + Hydrogen Ion + Adenosine diphosphate + Phosphate; enzyme: glutamine synthetase
4. L-Glutamic acid <=> D-Glutamic acid; enzyme: glutamate racemase